Transport, extracellular in Brevibacillus borstelensis AK1 (part 1 of 2)
Subsystem of AGORA2 Brevibacillus borstelensis AK1, a genome-scale metabolic model of Brevibacillus borstelensis AK1, version 2.01. It holds 179 reactions and 219 genes.

reaction | equation | compartment | EC | gene rule | PMID
12DGR180ti: 1,2 diacylglycerol transport (extracellular to cytoplasm, n-C18:0) | 1,2-Diacyl-sn-glycerol (dioctadecanoyl, n-C18:0) [extracellular space] -> 1,2-Diacyl-sn-glycerol (dioctadecanoyl, n-C18:0) [cytosol] | several | - | - | -
26DAPt2r: meso-2,6-Diaminoheptanedioate transport via proton symport, reversible | meso-2,6-Diaminoheptanedioate [extracellular space] + H+ [extracellular space] <-> meso-2,6-Diaminoheptanedioate [cytosol] + H+ [cytosol] | several | - | - | -
2HYOXPLACt2r: 2-Hydroxyphenylacetate transport in via proton symport reversible | 2-Hydroxyphenylacetate [extracellular space] + H+ [extracellular space] <-> 2-Hydroxyphenylacetate [cytosol] + H+ [cytosol] | several | - | - | -
33HPHACt2r: 3-Hydroxyphenylacetate transport in via proton symport reversible | 3-Hydroxyphenylacetate [extracellular space] + H+ [extracellular space] <-> 3-Hydroxyphenylacetate [cytosol] + H+ [cytosol] | several | - | - | -
34DHPHAt2r: (3,4-dihydroxyphenyl)acetate transport in via proton symport reversible | (3,4-dihydroxyphenyl)acetate [extracellular space] + H+ [extracellular space] <-> (3,4-dihydroxyphenyl)acetate [cytosol] + H+ [cytosol] | several | - | - | -
3MOPt2r: 3-Methyl-2-oxopentanoate transport via proton symport reversible | 3-methyl-2-oxopentanoate [extracellular space] + H+ [extracellular space] <-> 3-methyl-2-oxopentanoate [cytosol] + H+ [cytosol] | several | - | - | -
4ABZt2: 4-aminobenzoic acid transport via proton symport | 4-Aminobenzoate [extracellular space] + H+ [extracellular space] -> 4-Aminobenzoate [cytosol] + H+ [cytosol] | several | - | - | -
5FURAt: 5-Fluorouracil transport via Faciliated Diffusion | 5-Fluorouracil [extracellular space] <-> 5-Fluorouracil [cytosol] | several | - | - | -
ACACt2: Acetoacetate Transport via Proton Symport | Acetoacetate [extracellular space] + H+ [extracellular space] <-> Acetoacetate [cytosol] + H+ [cytosol] | several | - | g.31926.CDS.4567 | -
ACGAMt2: N-acetylglucosamine transport via proton symport irreversible | N-acetyl-D-glucosamine [extracellular space] + H+ [extracellular space] -> N-acetyl-D-glucosamine [cytosol] + H+ [cytosol] | several | - | - | -
ACGApts: N-Acetyl-D-glucosamine transport via PEP:Pyr PTS | N-acetyl-D-glucosamine [extracellular space] + Phosphoenolpyruvate [cytosol] -> N-acetyl-D-glucosamine 6-phosphate(2-) [cytosol] + Pyruvate [cytosol] | several | 2.7.1.69 | g.31926.CDS.5003 and g.31926.CDS.5003 and (g.31926.CDS.1695 or g.31926.CDS.4603 or g.31926.CDS.5039) and g.31926.CDS.4679 | -
ADOCBLabc: Adenosylcobalamin transport via ABC system | Adenosylcobalamin [extracellular space] + ATP [cytosol] + H2O [cytosol] -> Adenosylcobalamin [cytosol] + ADP [cytosol] + H+ [cytosol] + phosphate [cytosol] | several | - | 1300222.3.1106_54.peg or 1300222.3.1107_56.peg or 1300222.3.1108_55.peg or 1300222.3.3533_55.peg | -
AKGt2r: 2-oxoglutarate reversible transport via symport | 2-Oxoglutarate [extracellular space] + H+ [extracellular space] <-> 2-Oxoglutarate [cytosol] + H+ [cytosol] | several | - | - | -
ALAASPabc: L-alanyl-L-aspartate transport via ABC system | L-alanyl-L-aspartate [extracellular space] + ATP [cytosol] + H2O [cytosol] -> ADP [cytosol] + L-alanyl-L-aspartate [cytosol] + H+ [cytosol] + phosphate [cytosol] | several | - | (g.31926.CDS.1761 or g.31926.CDS.4432 or g.31926.CDS.1125 or g.31926.CDS.2369 or g.31926.CDS.4326 or g.31926.CDS.3203 or g.31926.CDS.3154 or g.31926.CDS.4001 or g.31926.CDS.47 or g.31926.CDS.2735 or g.31926.CDS.3201 or g.31926.CDS.4502) or (g.31926.CDS.1528 or g.31926.CDS.859 or g.31926.CDS.4031 or g.31926.CDS.2995 or g.31926.CDS.4258 or g.31926.CDS.890 or g.31926.CDS.456) or (g.31926.CDS.4385 or g.31926.CDS.3253 or g.31926.CDS.261 or g.31926.CDS.655 or g.31926.CDS.1449 or g.31926.CDS.2768 or g.31926.CDS.2963 or g.31926.CDS.145 or g.31926.CDS.4179 or g.31926.CDS.4073 or g.31926.CDS.1655 or g.31926.CDS.3626 or g.31926.CDS.3046 or g.31926.CDS.2567 or g.31926.CDS.3887) or (g.31926.CDS.4555 or g.31926.CDS.4853 or g.31926.CDS.4415 or g.31926.CDS.2448 or g.31926.CDS.4054) or (g.31926.CDS.4009 or g.31926.CDS.2627 or g.31926.CDS.4547 or g.31926.CDS.816 or g.31926.CDS.2415 or g.31926.CDS.1714 or g.31926.CDS.3089 or g.31926.CDS.4053 or g.31926.CDS.3047 or g.31926.CDS.3716 or g.31926.CDS.3161 or g.31926.CDS.2955 or g.31926.CDS.1575 or g.31926.CDS.4531 or g.31926.CDS.3728 or g.31926.CDS.35 or g.31926.CDS.3118) | -
ALAGLNabc: L-alanyl-L-glutamine transport via ABC system | L-alanyl-L-glutamine [extracellular space] + ATP [cytosol] + H2O [cytosol] -> ADP [cytosol] + L-alanyl-L-glutamine [cytosol] + H+ [cytosol] + phosphate [cytosol] | several | - | (g.31926.CDS.3154 or g.31926.CDS.47 or g.31926.CDS.4001 or g.31926.CDS.3201 or g.31926.CDS.2735 or g.31926.CDS.4502 or g.31926.CDS.4432 or g.31926.CDS.1761 or g.31926.CDS.1125 or g.31926.CDS.3203 or g.31926.CDS.4326 or g.31926.CDS.2369) or (g.31926.CDS.456 or g.31926.CDS.890 or g.31926.CDS.4258 or g.31926.CDS.2995 or g.31926.CDS.1528 or g.31926.CDS.4031 or g.31926.CDS.859) or (g.31926.CDS.2963 or g.31926.CDS.145 or g.31926.CDS.2567 or g.31926.CDS.3887 or g.31926.CDS.4179 or g.31926.CDS.4073 or g.31926.CDS.1655 or g.31926.CDS.3626 or g.31926.CDS.3046 or g.31926.CDS.4385 or g.31926.CDS.3253 or g.31926.CDS.655 or g.31926.CDS.1449 or g.31926.CDS.2768 or g.31926.CDS.261) or (g.31926.CDS.4054 or g.31926.CDS.2448 or g.31926.CDS.4415 or g.31926.CDS.4853 or g.31926.CDS.4555) or (g.31926.CDS.3161 or g.31926.CDS.3716 or g.31926.CDS.3089 or g.31926.CDS.3047 or g.31926.CDS.4053 or g.31926.CDS.2955 or g.31926.CDS.1575 or g.31926.CDS.3118 or g.31926.CDS.35 or g.31926.CDS.3728 or g.31926.CDS.4531 or g.31926.CDS.2627 or g.31926.CDS.4009 or g.31926.CDS.4547 or g.31926.CDS.1714 or g.31926.CDS.2415 or g.31926.CDS.816) | -
ALAGLUabc: L-alanyl-L-glutamate transport via ABC system | L-alanyl-L-glutamate [extracellular space] + ATP [cytosol] + H2O [cytosol] -> ADP [cytosol] + L-alanyl-L-glutamate [cytosol] + H+ [cytosol] + phosphate [cytosol] | several | - | (g.31926.CDS.2369 or g.31926.CDS.4326 or g.31926.CDS.3203 or g.31926.CDS.4432 or g.31926.CDS.1125 or g.31926.CDS.1761 or g.31926.CDS.4502 or g.31926.CDS.2735 or g.31926.CDS.3201 or g.31926.CDS.4001 or g.31926.CDS.47 or g.31926.CDS.3154) or (g.31926.CDS.1528 or g.31926.CDS.4031 or g.31926.CDS.2995 or g.31926.CDS.859 or g.31926.CDS.4258 or g.31926.CDS.890 or g.31926.CDS.456) or (g.31926.CDS.3046 or g.31926.CDS.1655 or g.31926.CDS.3626 or g.31926.CDS.4073 or g.31926.CDS.4179 or g.31926.CDS.3887 or g.31926.CDS.2567 or g.31926.CDS.145 or g.31926.CDS.2963 or g.31926.CDS.261 or g.31926.CDS.2768 or g.31926.CDS.1449 or g.31926.CDS.655 or g.31926.CDS.3253 or g.31926.CDS.4385) or (g.31926.CDS.4054 or g.31926.CDS.4853 or g.31926.CDS.4415 or g.31926.CDS.2448 or g.31926.CDS.4555) or (g.31926.CDS.816 or g.31926.CDS.2415 or g.31926.CDS.1714 or g.31926.CDS.4547 or g.31926.CDS.4009 or g.31926.CDS.2627 or g.31926.CDS.4531 or g.31926.CDS.3728 or g.31926.CDS.35 or g.31926.CDS.3118 or g.31926.CDS.2955 or g.31926.CDS.1575 or g.31926.CDS.3089 or g.31926.CDS.3047 or g.31926.CDS.4053 or g.31926.CDS.3716 or g.31926.CDS.3161) | -
ALAGLYabc: L-alanylglycine transport via ABC system | L-alanylglycine [extracellular space] + ATP [cytosol] + H2O [cytosol] -> ADP [cytosol] + L-alanylglycine [cytosol] + H+ [cytosol] + phosphate [cytosol] | several | - | (g.31926.CDS.47 or g.31926.CDS.4001 or g.31926.CDS.3154 or g.31926.CDS.4502 or g.31926.CDS.2735 or g.31926.CDS.3201 or g.31926.CDS.1761 or g.31926.CDS.4432 or g.31926.CDS.1125 or g.31926.CDS.4326 or g.31926.CDS.3203 or g.31926.CDS.2369) or (g.31926.CDS.456 or g.31926.CDS.890 or g.31926.CDS.4258 or g.31926.CDS.4031 or g.31926.CDS.1528 or g.31926.CDS.2995 or g.31926.CDS.859) or (g.31926.CDS.655 or g.31926.CDS.1449 or g.31926.CDS.2768 or g.31926.CDS.261 or g.31926.CDS.4385 or g.31926.CDS.3253 or g.31926.CDS.2567 or g.31926.CDS.3887 or g.31926.CDS.4179 or g.31926.CDS.4073 or g.31926.CDS.1655 or g.31926.CDS.3626 or g.31926.CDS.3046 or g.31926.CDS.2963 or g.31926.CDS.145) or (g.31926.CDS.4555 or g.31926.CDS.4853 or g.31926.CDS.4415 or g.31926.CDS.2448 or g.31926.CDS.4054) or (g.31926.CDS.3161 or g.31926.CDS.3716 or g.31926.CDS.4053 or g.31926.CDS.3089 or g.31926.CDS.3047 or g.31926.CDS.3118 or g.31926.CDS.35 or g.31926.CDS.4531 or g.31926.CDS.3728 or g.31926.CDS.2955 or g.31926.CDS.1575 or g.31926.CDS.4547 or g.31926.CDS.2627 or g.31926.CDS.4009 or g.31926.CDS.1714 or g.31926.CDS.2415 or g.31926.CDS.816) | -
ALAHISabc: L-alanyl-L-histidine transport via ABC system | L-alanyl-L-histidine [extracellular space] + ATP [cytosol] + H2O [cytosol] -> ADP [cytosol] + L-alanyl-L-histidine [cytosol] + H+ [cytosol] + phosphate [cytosol] | several | - | (g.31926.CDS.3154 or g.31926.CDS.47 or g.31926.CDS.4001 or g.31926.CDS.2735 or g.31926.CDS.3201 or g.31926.CDS.4502 or g.31926.CDS.4432 or g.31926.CDS.1125 or g.31926.CDS.1761 or g.31926.CDS.3203 or g.31926.CDS.4326 or g.31926.CDS.2369) or (g.31926.CDS.456 or g.31926.CDS.890 or g.31926.CDS.4258 or g.31926.CDS.1528 or g.31926.CDS.859 or g.31926.CDS.4031 or g.31926.CDS.2995) or (g.31926.CDS.145 or g.31926.CDS.2963 or g.31926.CDS.2567 or g.31926.CDS.3887 or g.31926.CDS.1655 or g.31926.CDS.3046 or g.31926.CDS.3626 or g.31926.CDS.4073 or g.31926.CDS.4179 or g.31926.CDS.4385 or g.31926.CDS.3253 or g.31926.CDS.2768 or g.31926.CDS.655 or g.31926.CDS.1449 or g.31926.CDS.261) or (g.31926.CDS.4555 or g.31926.CDS.4054 or g.31926.CDS.4853 or g.31926.CDS.2448 or g.31926.CDS.4415) or (g.31926.CDS.1714 or g.31926.CDS.2415 or g.31926.CDS.816 or g.31926.CDS.2627 or g.31926.CDS.4009 or g.31926.CDS.4547 or g.31926.CDS.1575 or g.31926.CDS.2955 or g.31926.CDS.3118 or g.31926.CDS.35 or g.31926.CDS.3728 or g.31926.CDS.4531 or g.31926.CDS.3161 or g.31926.CDS.3716 or g.31926.CDS.3089 or g.31926.CDS.3047 or g.31926.CDS.4053) | -
ALALEUabc: L-alanyl-L-leucine transport via ABC system | L-alanyl-L-leucine [extracellular space] + ATP [cytosol] + H2O [cytosol] -> ADP [cytosol] + L-alanyl-L-leucine [cytosol] + H+ [cytosol] + phosphate [cytosol] | several | - | (g.31926.CDS.3201 or g.31926.CDS.2735 or g.31926.CDS.4502 or g.31926.CDS.3154 or g.31926.CDS.4001 or g.31926.CDS.47 or g.31926.CDS.2369 or g.31926.CDS.4326 or g.31926.CDS.3203 or g.31926.CDS.1761 or g.31926.CDS.4432 or g.31926.CDS.1125) or (g.31926.CDS.1528 or g.31926.CDS.4031 or g.31926.CDS.2995 or g.31926.CDS.859 or g.31926.CDS.4258 or g.31926.CDS.890 or g.31926.CDS.456) or (g.31926.CDS.1655 or g.31926.CDS.3626 or g.31926.CDS.3046 or g.31926.CDS.4073 or g.31926.CDS.4179 or g.31926.CDS.2567 or g.31926.CDS.3887 or g.31926.CDS.145 or g.31926.CDS.2963 or g.31926.CDS.261 or g.31926.CDS.2768 or g.31926.CDS.655 or g.31926.CDS.1449 or g.31926.CDS.3253 or g.31926.CDS.4385) or (g.31926.CDS.4555 or g.31926.CDS.4054 or g.31926.CDS.4853 or g.31926.CDS.4415 or g.31926.CDS.2448) or (g.31926.CDS.3161 or g.31926.CDS.3716 or g.31926.CDS.3047 or g.31926.CDS.4053 or g.31926.CDS.3089 or g.31926.CDS.2955 or g.31926.CDS.1575 or g.31926.CDS.3118 or g.31926.CDS.35 or g.31926.CDS.3728 or g.31926.CDS.4531 or g.31926.CDS.2627 or g.31926.CDS.4009 or g.31926.CDS.4547 or g.31926.CDS.1714 or g.31926.CDS.2415 or g.31926.CDS.816) | -
ALATHRabc: L-alanyl-L-threonine transport via ABC system | L-alanyl-L-threonine [extracellular space] + ATP [cytosol] + H2O [cytosol] -> ADP [cytosol] + L-alanyl-L-threonine [cytosol] + H+ [cytosol] + phosphate [cytosol] | several | - | (g.31926.CDS.1125 or g.31926.CDS.4432 or g.31926.CDS.1761 or g.31926.CDS.3203 or g.31926.CDS.4326 or g.31926.CDS.2369 or g.31926.CDS.3154 or g.31926.CDS.47 or g.31926.CDS.4001 or g.31926.CDS.3201 or g.31926.CDS.2735 or g.31926.CDS.4502) or (g.31926.CDS.4258 or g.31926.CDS.4031 or g.31926.CDS.1528 or g.31926.CDS.859 or g.31926.CDS.2995 or g.31926.CDS.890 or g.31926.CDS.456) or (g.31926.CDS.4073 or g.31926.CDS.4179 or g.31926.CDS.3626 or g.31926.CDS.1655 or g.31926.CDS.3046 or g.31926.CDS.2567 or g.31926.CDS.3887 or g.31926.CDS.2963 or g.31926.CDS.145 or g.31926.CDS.261 or g.31926.CDS.655 or g.31926.CDS.1449 or g.31926.CDS.2768 or g.31926.CDS.3253 or g.31926.CDS.4385) or (g.31926.CDS.4054 or g.31926.CDS.4415 or g.31926.CDS.2448 or g.31926.CDS.4853 or g.31926.CDS.4555) or (g.31926.CDS.816 or g.31926.CDS.1714 or g.31926.CDS.2415 or g.31926.CDS.4547 or g.31926.CDS.4009 or g.31926.CDS.2627 or g.31926.CDS.3728 or g.31926.CDS.4531 or g.31926.CDS.3118 or g.31926.CDS.35 or g.31926.CDS.2955 or g.31926.CDS.1575 or g.31926.CDS.4053 or g.31926.CDS.3047 or g.31926.CDS.3089 or g.31926.CDS.3161 or g.31926.CDS.3716) | -
ALAt2r: L-Alanine Reversible Transport via Proton Symport | L-alanine [extracellular space] + H+ [extracellular space] <-> L-alanine [cytosol] + H+ [cytosol] | several | - | - | -
ALAt4r: Alanine-Sodium symporter | L-alanine [extracellular space] + Sodium [extracellular space] <-> L-alanine [cytosol] + Sodium [cytosol] | several | - | g.31926.CDS.3445 | -
ARBTpts: arbutin transport via PEP:Pyr PTS | Arbutin [extracellular space] + Phosphoenolpyruvate [cytosol] -> Arbutin 6-phosphate [cytosol] + Pyruvate [cytosol] | several | - | unknown genes and (g.31926.CDS.5039 or g.31926.CDS.4603 or g.31926.CDS.1695) and g.31926.CDS.4679 and unknown gene | -
ARBabc: L-arabinose transport via ABC system | L-arabinose [extracellular space] + ATP [cytosol] + H2O [cytosol] -> ADP [cytosol] + L-arabinose [cytosol] + H+ [cytosol] + phosphate [cytosol] | several | 3.6.3.17 | g.31926.CDS.1153 | -
ARGt2: L arginine transport in via proton symport | L-arginine [extracellular space] + H+ [extracellular space] -> L-arginine [cytosol] + H+ [cytosol] | several | - | g.31926.CDS.935 | -
r1667: Y+Lat2 Utilized Transport | L-arginine [extracellular space] + Ornithine [cytosol] <-> L-arginine [cytosol] + Ornithine [extracellular space] | several | - | 1300222.3.2865.peg | -
ARSENBabc: arsenobetaine transport in via ABC system | Arsenobetaine [extracellular space] + ATP [cytosol] + H2O [cytosol] -> ADP [cytosol] + Arsenobetaine [cytosol] + H+ [cytosol] + phosphate [cytosol] | several | - | g.31926.CDS.2030 and g.31926.CDS.2389 and g.31926.CDS.2356 | -
ARSENBt2: arsenobetaine transport in via proton symport | Arsenobetaine [extracellular space] + H+ [extracellular space] <-> Arsenobetaine [cytosol] + H+ [cytosol] | several | - | g.31926.CDS.2265 | -
ASO3t: arsenite transport via diffusion | arsenite [extracellular space] <-> arsenite [cytosol] | several | - | g.31926.CDS.2994 or g.31926.CDS.2584 | -
ASO4t: Arsenate transport via permease | arsenate [extracellular space] <-> arsenate [cytosol] | several | - | g.31926.CDS.2994 or g.31926.CDS.2584 | -
ASPabc: L-aspartate transport via ABC system | L-aspartate [extracellular space] + ATP [cytosol] + H2O [cytosol] -> ADP [cytosol] + L-aspartate [cytosol] + H+ [cytosol] + phosphate [cytosol] | several | 3.6.3.21 | unknown genes and g.31926.CDS.2401 and unknown gene | -
BTNabc: Biotin transport via ABC system | ATP [cytosol] + Biotin [extracellular space] + H2O [cytosol] -> ADP [cytosol] + Biotin [cytosol] + H+ [cytosol] + phosphate [cytosol] | several | - | 1300222.3.4666_16.peg | -
BUTt2: Butyrate transport via proton symport | Butyrate [extracellular space] + H+ [extracellular space] -> Butyrate [cytosol] + H+ [cytosol] | several | - | g.31926.CDS.4567 | -
BZAMt2r: Benzamide transport via proton symport | Benzamide [extracellular space] + H+ [extracellular space] <-> Benzamide [cytosol] + H+ [cytosol] | several | - | - | -
BZte: beta-glucuronidase reaction product export Benzoate | benzoate [cytosol] -> benzoate [extracellular space] | several | - | - | -
CAt4i: Calcium transport via proton antiport, irreversible | calcium(2+) [extracellular space] + H+ [cytosol] -> calcium(2+) [cytosol] + H+ [extracellular space] | several | - | g.31926.CDS.1075 | -
CBL1abc: Cob(1)alamin transport via ABC system | ATP [cytosol] + Cob(I)alamin [extracellular space] + H2O [cytosol] -> ADP [cytosol] + Cob(I)alamin [cytosol] + H+ [cytosol] + phosphate [cytosol] | several | 3.6.3.33 | unknown gene and (g.31926.CDS.3846 or g.31926.CDS.906) and g.31926.CDS.1410 and g.31926.CDS.1592 | -
CBL2abc: Cob(II)alamin transport via ABC system | ATP [cytosol] + Cob(II)alamin [extracellular space] + H2O [cytosol] -> ADP [cytosol] + Cob(II)alamin [cytosol] + H+ [cytosol] + phosphate [cytosol] | several | - | (g.31926.CDS.906 or g.31926.CDS.3846) and g.31926.CDS.1410 and g.31926.CDS.1592 | -
CD2abc1: cadmium transport out via ABC system | ATP [cytosol] + Cadmium [cytosol] + H2O [cytosol] -> ADP [cytosol] + Cadmium [extracellular space] + H+ [cytosol] + phosphate [cytosol] | several | 3.6.3.3, 3.6.3.46 | g.31926.CDS.3267 | -
CD2t6r: cadmium transport out via antiport, reversible | Cadmium [cytosol] + H+ [extracellular space] + potassium [extracellular space] <-> Cadmium [extracellular space] + H+ [cytosol] + potassium [cytosol] | several | - | g.31926.CDS.1120 | -
Kt1r: potassium transport via uniport reversible (facilitated diffusion) | potassium [extracellular space] <-> potassium [cytosol] | several | - | - | -
Kt3: potassium proton antiporter irreversible | H+ [extracellular space] + potassium [cytosol] -> H+ [cytosol] + potassium [extracellular space] | several | - | (g.31926.CDS.475 or g.31926.CDS.2802) or g.31926.CDS.2800 | -
HKt: H+/K+ Gastric/Non-Gastric P-ATPase And ABC ATPase | ATP [cytosol] + H2O [cytosol] + potassium [extracellular space] -> ADP [cytosol] + H+ [extracellular space] + potassium [cytosol] + phosphate [cytosol] | several | 3.6.3.10, 3.6.3.12 | g.31926.CDS.2967 or g.31926.CDS.2983 or g.31926.CDS.3591 | -
ZN2t4: Zinc transport out via antiport | H+ [extracellular space] + potassium [extracellular space] + Zinc [cytosol] <-> H+ [cytosol] + potassium [cytosol] + Zinc [extracellular space] | several | - | g.31926.CDS.1120 | -
ZNabc: zinc transport via ABC system | ATP [cytosol] + H2O [cytosol] + Zinc [extracellular space] -> ADP [cytosol] + H+ [cytosol] + phosphate [cytosol] + Zinc [cytosol] | several | 3.6.3.5 | g.31926.CDS.4687 and g.31926.CDS.3937 and g.31926.CDS.4060 | -
CGLYabc: L-cysteinylglycine transport via ABC system | ATP [cytosol] + L-cysteinylglycine [extracellular space] + H2O [cytosol] -> ADP [cytosol] + L-cysteinylglycine [cytosol] + H+ [cytosol] + phosphate [cytosol] | several | - | (g.31926.CDS.2369 or g.31926.CDS.3203 or g.31926.CDS.4326 or g.31926.CDS.4432 or g.31926.CDS.1761 or g.31926.CDS.1125 or g.31926.CDS.3201 or g.31926.CDS.2735 or g.31926.CDS.4502 or g.31926.CDS.3154 or g.31926.CDS.4001 or g.31926.CDS.47) or (g.31926.CDS.4031 or g.31926.CDS.1528 or g.31926.CDS.2995 or g.31926.CDS.859 or g.31926.CDS.4258 or g.31926.CDS.456 or g.31926.CDS.890) or (g.31926.CDS.3046 or g.31926.CDS.1655 or g.31926.CDS.3626 or g.31926.CDS.4073 or g.31926.CDS.4179 or g.31926.CDS.2567 or g.31926.CDS.3887 or g.31926.CDS.145 or g.31926.CDS.2963 or g.31926.CDS.261 or g.31926.CDS.2768 or g.31926.CDS.1449 or g.31926.CDS.655 or g.31926.CDS.3253 or g.31926.CDS.4385) or (g.31926.CDS.4853 or g.31926.CDS.4415 or g.31926.CDS.2448 or g.31926.CDS.4054 or g.31926.CDS.4555) or (g.31926.CDS.1575 or g.31926.CDS.2955 or g.31926.CDS.3728 or g.31926.CDS.4531 or g.31926.CDS.3118 or g.31926.CDS.35 or g.31926.CDS.4053 or g.31926.CDS.3089 or g.31926.CDS.3047 or g.31926.CDS.3161 or g.31926.CDS.3716 or g.31926.CDS.816 or g.31926.CDS.1714 or g.31926.CDS.2415 or g.31926.CDS.4009 or g.31926.CDS.2627 or g.31926.CDS.4547) | -
CO2t: CO2 Transporter via Diffusion | CO2 [extracellular space] <-> CO2 [cytosol] | several | - | - | -
COBALTt5: cobalt transport in/out via permease (no H+) | Co2+ [cytosol] <-> Co2+ [extracellular space] | several | - | g.31926.CDS.1329 | -
CSNt2: cytosine transport in via proton symport | cytosine [extracellular space] + H+ [extracellular space] -> cytosine [cytosol] + H+ [cytosol] | several | - | unknown gene and g.31926.CDS.3128 | -
CTBTabc: Crotono-betaine ABC transport | ATP [cytosol] + crotonobetaine [extracellular space] + H2O [cytosol] -> ADP [cytosol] + crotonobetaine [cytosol] + H+ [cytosol] + phosphate [cytosol] | several | - | g.31926.CDS.2356 and g.31926.CDS.2389 and g.31926.CDS.2030 | -
DDGLCNt2r: 2-dehydro-3-deoxy-D-gluconate transport via proton symport, reversible | 2-Dehydro-3-deoxy-D-gluconate [extracellular space] + H+ [extracellular space] <-> 2-Dehydro-3-deoxy-D-gluconate [cytosol] + H+ [cytosol] | several | - | g.31926.CDS.3402 | -
DFDCYTDabc: Gemcitabine (2,2-difluorodeoxycytidine) Purine nucleoside ABC transporter | ATP [cytosol] + Gemcitabine [extracellular space] + H2O [cytosol] -> ADP [cytosol] + Gemcitabine [cytosol] + H+ [cytosol] + phosphate [cytosol] | several | - | - | -
DFDURIte: 2,2-Difluorodeoxyuridine export | 2,2-Difluorodeoxyuridine [cytosol] -> 2,2-Difluorodeoxyuridine [extracellular space] | several | - | - | -
DH5FURAt: 5,6-Dihydro 5-Fluoro Uracil Transport via Faciliated Diffusion | 5,6-Dihydro-5-fluorouracil [extracellular space] <-> 5,6-Dihydro-5-fluorouracil [cytosol] | several | - | - | -
DRIBabc: Deoxyribose transport via ABC system | ATP [cytosol] + 2-deoxy-D-ribose [extracellular space] + H2O [cytosol] -> ADP [cytosol] + 2-deoxy-D-ribose [cytosol] + H+ [cytosol] + phosphate [cytosol] | several | - | g.31926.CDS.154 and (g.31926.CDS.5147 or g.31926.CDS.32) and unknown gene and (g.31926.CDS.3221 or g.31926.CDS.701 or g.31926.CDS.5105) | -
ETHAt2: Ethanolamine transport in via proton symport | Ethanolamine [extracellular space] + H+ [extracellular space] -> Ethanolamine [cytosol] + H+ [cytosol] | several | - | g.31926.CDS.2958 | -
FCSNt: 5-fluorocytosine transport via Faciliated Diffusion | 5-Fluorocytosine [extracellular space] <-> 5-Fluorocytosine [cytosol] | several | - | 1300222.3.3176.peg | -
FE2abc: iron (II) transport via ABC system | ATP [cytosol] + Fe2+ [extracellular space] + H2O [cytosol] -> ADP [cytosol] + Fe2+ [cytosol] + H+ [cytosol] + phosphate [cytosol] | several | - | g.31926.CDS.2986 or g.31926.CDS.3087 | -
FE3abc: iron (III) transport via ABC system | ATP [cytosol] + Fe3+ [extracellular space] + H2O [cytosol] -> ADP [cytosol] + Fe3+ [cytosol] + H+ [cytosol] + phosphate [cytosol] | several | 3.6.3.30 | - | -
FE3t4: iron III transport | Fe3+ [extracellular space] -> Fe3+ [cytosol] | several | - | g.31926.CDS.2355 and g.31926.CDS.2133 | -
FEDCabc: iron (III) dicitrate transport via ABC system | ATP [cytosol] + 2 Citrate [extracellular space] + Fe3+ [extracellular space] + H2O [cytosol] -> ADP [cytosol] + 2 Citrate [cytosol] + Fe3+ [cytosol] + H+ [cytosol] + phosphate [cytosol] | several | - | g.31926.CDS.5209 | -
FOLABCCte: Folate Transport by ABCa11 | ATP [cytosol] + Folate [cytosol] + H2O [cytosol] -> ADP [cytosol] + Folate [extracellular space] + H+ [cytosol] + phosphate [cytosol] | several | - | 1300222.3.1180_26.peg or 1300222.3.1181_27.peg or 1300222.3.1182_27.peg or 1300222.3.2556_27.peg or 1300222.3.4797_26.peg or 1300222.3.4798_27.peg or 1300222.3.4799_27.peg | -
FRUpts: D-fructose transport via PEP:Pyr PTS | D-Fructose [extracellular space] + Phosphoenolpyruvate [cytosol] -> D-Fructose 1-phosphate [cytosol] + Pyruvate [cytosol] | several | - | g.31926.CDS.4858 and g.31926.CDS.4679 and g.31926.CDS.4858 and (g.31926.CDS.5039 or g.31926.CDS.4603 or g.31926.CDS.1695) and g.31926.CDS.4858 | -
FUMt2r: fumarate reversible transport via symport | Fumarate [extracellular space] + H+ [extracellular space] <-> Fumarate [cytosol] + H+ [cytosol] | several | - | g.31926.CDS.2275 or g.31926.CDS.3710 or g.31926.CDS.2225 or g.31926.CDS.2689 or g.31926.CDS.5202 or g.31926.CDS.600 | -
GALTpts: Galactitol transport via PEP:Pyr PTS | galactitol [extracellular space] + Phosphoenolpyruvate [cytosol] -> Galactitol 1-phosphate [cytosol] + Pyruvate [cytosol] | several | - | unknown genes and (g.31926.CDS.1695 or g.31926.CDS.4603 or g.31926.CDS.5039) and unknown gene and g.31926.CDS.4679 | -
GAMpts: D-glucosamine transport via PEP:Pyr PTS | D-Glucosamine [extracellular space] + Phosphoenolpyruvate [cytosol] -> D-Glucosamine 6-phosphate [cytosol] + Pyruvate [cytosol] | several | - | (g.31926.CDS.4603 or g.31926.CDS.5039 or g.31926.CDS.1695) and g.31926.CDS.4679 | -
GBBTNabc: gbbtn[c] ABC transport | ATP [cytosol] + gamma-butyrobetaine [extracellular space] + H2O [cytosol] -> ADP [cytosol] + gamma-butyrobetaine [cytosol] + H+ [cytosol] + phosphate [cytosol] | several | - | g.31926.CDS.2356 and g.31926.CDS.2030 and g.31926.CDS.2389 | -
GCALDt: Glycoaldehydye reversible transport | glycolaldehyde [extracellular space] <-> glycolaldehyde [cytosol] | several | - | - | -
GLCNt2r: D-gluconate transport via proton symport, reversible | D-gluconate [extracellular space] + H+ [extracellular space] <-> D-gluconate [cytosol] + H+ [cytosol] | several | - | - | -
GLCabc: D-glucose transport via ABC system | ATP [cytosol] + D-glucose [extracellular space] + H2O [cytosol] -> ADP [cytosol] + D-glucose [cytosol] + H+ [cytosol] + phosphate [cytosol] | several | 3.6.3.17 | g.31926.CDS.1153 | -
GLCpts: D-glucose transport via PEP:Pyr PTS | D-glucose [extracellular space] + Phosphoenolpyruvate [cytosol] -> D-Glucose 6-phosphate [cytosol] + Pyruvate [cytosol] | several | - | (g.31926.CDS.4905 and unknown genes and g.31926.CDS.4679 and unknown gene and (g.31926.CDS.1695 or g.31926.CDS.5039 or g.31926.CDS.4603) and g.31926.CDS.4905) | -
GLNt4: Transport of L-Glutamine  via Sodium Symport, Reversible | L-glutamine [extracellular space] + Sodium [extracellular space] -> L-glutamine [cytosol] + Sodium [cytosol] | several | - | g.31926.CDS.2825 | -
GLUabc: L-glutamate transport via ABC system | ATP [cytosol] + L-glutamate [extracellular space] + H2O [cytosol] -> ADP [cytosol] + L-glutamate [cytosol] + H+ [cytosol] + phosphate [cytosol] | several | 3.6.3.21 | unknown genes and g.31926.CDS.2401 and unknown gene | -
GLUt2r: L-glutamate transport via proton symport, reversible | L-glutamate [extracellular space] + H+ [extracellular space] <-> L-glutamate [cytosol] + H+ [cytosol] | several | - | g.31926.CDS.3661 or g.31926.CDS.3752 or g.31926.CDS.2774 | -
GLYASNabc: Glycyl-L-asparagine transport via ABC system | ATP [cytosol] + Glycyl-L-asparagine [extracellular space] + H2O [cytosol] -> ADP [cytosol] + Glycyl-L-asparagine [cytosol] + H+ [cytosol] + phosphate [cytosol] | several | - | (g.31926.CDS.4502 or g.31926.CDS.2735 or g.31926.CDS.3201 or g.31926.CDS.47 or g.31926.CDS.4001 or g.31926.CDS.3154 or g.31926.CDS.3203 or g.31926.CDS.4326 or g.31926.CDS.2369 or g.31926.CDS.4432 or g.31926.CDS.1761 or g.31926.CDS.1125) or (g.31926.CDS.890 or g.31926.CDS.456 or g.31926.CDS.4258 or g.31926.CDS.4031 or g.31926.CDS.1528 or g.31926.CDS.2995 or g.31926.CDS.859) or (g.31926.CDS.4385 or g.31926.CDS.3253 or g.31926.CDS.2768 or g.31926.CDS.655 or g.31926.CDS.1449 or g.31926.CDS.261 or g.31926.CDS.145 or g.31926.CDS.2963 or g.31926.CDS.3887 or g.31926.CDS.2567 or g.31926.CDS.3046 or g.31926.CDS.1655 or g.31926.CDS.3626 or g.31926.CDS.4179 or g.31926.CDS.4073) or (g.31926.CDS.4853 or g.31926.CDS.2448 or g.31926.CDS.4415 or g.31926.CDS.4054 or g.31926.CDS.4555) or (g.31926.CDS.3089 or g.31926.CDS.3047 or g.31926.CDS.4053 or g.31926.CDS.3716 or g.31926.CDS.3161 or g.31926.CDS.3728 or g.31926.CDS.4531 or g.31926.CDS.35 or g.31926.CDS.3118 or g.31926.CDS.1575 or g.31926.CDS.2955 or g.31926.CDS.4547 or g.31926.CDS.4009 or g.31926.CDS.2627 or g.31926.CDS.816 or g.31926.CDS.2415 or g.31926.CDS.1714) | -
GLYASPabc: Glycyl-L-aspartate transport via ABC system | ATP [cytosol] + Glycyl-L-aspartate [extracellular space] + H2O [cytosol] -> ADP [cytosol] + Glycyl-L-aspartate [cytosol] + H+ [cytosol] + phosphate [cytosol] | several | - | (g.31926.CDS.4326 or g.31926.CDS.3203 or g.31926.CDS.2369 or g.31926.CDS.1761 or g.31926.CDS.4432 or g.31926.CDS.1125 or g.31926.CDS.4502 or g.31926.CDS.3201 or g.31926.CDS.2735 or g.31926.CDS.47 or g.31926.CDS.4001 or g.31926.CDS.3154) or (g.31926.CDS.456 or g.31926.CDS.890 or g.31926.CDS.4258 or g.31926.CDS.1528 or g.31926.CDS.4031 or g.31926.CDS.2995 or g.31926.CDS.859) or (g.31926.CDS.145 or g.31926.CDS.2963 or g.31926.CDS.1655 or g.31926.CDS.3046 or g.31926.CDS.3626 or g.31926.CDS.4179 or g.31926.CDS.4073 or g.31926.CDS.2567 or g.31926.CDS.3887 or g.31926.CDS.3253 or g.31926.CDS.4385 or g.31926.CDS.261 or g.31926.CDS.2768 or g.31926.CDS.655 or g.31926.CDS.1449) or (g.31926.CDS.4054 or g.31926.CDS.4853 or g.31926.CDS.2448 or g.31926.CDS.4415 or g.31926.CDS.4555) or (g.31926.CDS.4053 or g.31926.CDS.3089 or g.31926.CDS.3047 or g.31926.CDS.3161 or g.31926.CDS.3716 or g.31926.CDS.1575 or g.31926.CDS.2955 or g.31926.CDS.4531 or g.31926.CDS.3728 or g.31926.CDS.3118 or g.31926.CDS.35 or g.31926.CDS.4009 or g.31926.CDS.2627 or g.31926.CDS.4547 or g.31926.CDS.816 or g.31926.CDS.1714 or g.31926.CDS.2415) | -
GLYBabc: Glycine betaine transport via ABC system | ATP [cytosol] + glycine betaine [extracellular space] + H2O [cytosol] -> ADP [cytosol] + glycine betaine [cytosol] + H+ [cytosol] + phosphate [cytosol] | several | - | (g.31926.CDS.2356 and g.31926.CDS.2389 and g.31926.CDS.2030) or g.31926.CDS.3695 or g.31926.CDS.2030 | -
GLYBt2r: Glycine betaine transport via proton symport, reversible | glycine betaine [extracellular space] + H+ [extracellular space] <-> glycine betaine [cytosol] + H+ [cytosol] | several | - | g.31926.CDS.2265 | -
GLYC3Pabc: sn-Glycerol 3-phosphate transport via ABC system | ATP [cytosol] + Glycerol 3-phosphate [extracellular space] + H2O [cytosol] -> ADP [cytosol] + Glycerol 3-phosphate [cytosol] + H+ [cytosol] + phosphate [cytosol] | several | 3.6.3.20 | g.31926.CDS.2346 or (g.31926.CDS.2221 or g.31926.CDS.2405) | -
GLYC3Pt: glycerol-3-phosphate transport in via proton symport | Glycerol 3-phosphate [extracellular space] + H+ [extracellular space] <-> Glycerol 3-phosphate [cytosol] + H+ [cytosol] | several | - | g.31926.CDS.1979 | -
GLYCYSabc: Gly-Cys ABC transporter | ATP [cytosol] + Gly-Cys [extracellular space] + H2O [cytosol] -> ADP [cytosol] + Gly-Cys [cytosol] + H+ [cytosol] + phosphate [cytosol] | several | - | (g.31926.CDS.4326 or g.31926.CDS.3203 or g.31926.CDS.2369 or g.31926.CDS.1125 or g.31926.CDS.4432 or g.31926.CDS.1761 or g.31926.CDS.3201 or g.31926.CDS.2735 or g.31926.CDS.4502 or g.31926.CDS.3154 or g.31926.CDS.47 or g.31926.CDS.4001) or (g.31926.CDS.4031 or g.31926.CDS.1528 or g.31926.CDS.859 or g.31926.CDS.2995 or g.31926.CDS.4258 or g.31926.CDS.456 or g.31926.CDS.890) or (g.31926.CDS.2963 or g.31926.CDS.145 or g.31926.CDS.3887 or g.31926.CDS.2567 or g.31926.CDS.4179 or g.31926.CDS.4073 or g.31926.CDS.3046 or g.31926.CDS.1655 or g.31926.CDS.3626 or g.31926.CDS.3253 or g.31926.CDS.4385 or g.31926.CDS.655 or g.31926.CDS.1449 or g.31926.CDS.2768 or g.31926.CDS.261) or (g.31926.CDS.4054 or g.31926.CDS.2448 or g.31926.CDS.4415 or g.31926.CDS.4853 or g.31926.CDS.4555) or (g.31926.CDS.1714 or g.31926.CDS.2415 or g.31926.CDS.816 or g.31926.CDS.4547 or g.31926.CDS.2627 or g.31926.CDS.4009 or g.31926.CDS.3118 or g.31926.CDS.35 or g.31926.CDS.4531 or g.31926.CDS.3728 or g.31926.CDS.2955 or g.31926.CDS.1575 or g.31926.CDS.3161 or g.31926.CDS.3716 or g.31926.CDS.4053 or g.31926.CDS.3089 or g.31926.CDS.3047) | -
GLYGLNabc: Glycyl-L-glutamine transport via ABC system | ATP [cytosol] + Glycyl-L-glutamine [extracellular space] + H2O [cytosol] -> ADP [cytosol] + Glycyl-L-glutamine [cytosol] + H+ [cytosol] + phosphate [cytosol] | several | - | (g.31926.CDS.4001 or g.31926.CDS.47 or g.31926.CDS.3154 or g.31926.CDS.4502 or g.31926.CDS.2735 or g.31926.CDS.3201 or g.31926.CDS.1761 or g.31926.CDS.4432 or g.31926.CDS.1125 or g.31926.CDS.2369 or g.31926.CDS.3203 or g.31926.CDS.4326) or (g.31926.CDS.890 or g.31926.CDS.456 or g.31926.CDS.4258 or g.31926.CDS.4031 or g.31926.CDS.1528 or g.31926.CDS.859 or g.31926.CDS.2995) or (g.31926.CDS.3253 or g.31926.CDS.4385 or g.31926.CDS.655 or g.31926.CDS.1449 or g.31926.CDS.2768 or g.31926.CDS.261 or g.31926.CDS.2963 or g.31926.CDS.145 or g.31926.CDS.3887 or g.31926.CDS.2567 or g.31926.CDS.4179 or g.31926.CDS.4073 or g.31926.CDS.1655 or g.31926.CDS.3046 or g.31926.CDS.3626) or (g.31926.CDS.4853 or g.31926.CDS.4415 or g.31926.CDS.2448 or g.31926.CDS.4054 or g.31926.CDS.4555) or (g.31926.CDS.1714 or g.31926.CDS.2415 or g.31926.CDS.816 or g.31926.CDS.4547 or g.31926.CDS.2627 or g.31926.CDS.4009 or g.31926.CDS.3118 or g.31926.CDS.35 or g.31926.CDS.3728 or g.31926.CDS.4531 or g.31926.CDS.2955 or g.31926.CDS.1575 or g.31926.CDS.3161 or g.31926.CDS.3716 or g.31926.CDS.3047 or g.31926.CDS.4053 or g.31926.CDS.3089) | -